quercetin sulfate biosynthesis

Organism: Nelumbo nucifera
Source: SacredlotusCyc enzyme list, placed on PMN pathways by enzyme name (computationally predicted pathway/genome database)

Reaction steps:
1. quercetin + 3'-phosphoadenylyl-sulfate => H+ + adenosine 3',5'-bisphosphate + quercetin 3-sulfate (EC 2.8.2.25; FLAVONOL-3-SULFOTRANSFERASE-RXN)
   enzyme: quercetin 3-sulfotransferase, encoded by LOC104611208
2. quercetin 3-sulfate + 3'-phosphoadenylyl-sulfate => adenosine 3',5'-bisphosphate + H+ + quercetin-3,3'-bissulfate (EC 2.8.2.26; 2.8.2.26-RXN)
   no enzyme is linked to this step in the database
3. quercetin-3,3'-bissulfate + 3'-phosphoadenylyl-sulfate => adenosine 3',5'-bisphosphate + quercetin 3,3',7-trissulfate (EC 2.8.2.28; 2.8.2.28-RXN)
   no enzyme is linked to this step in the database
4. quercetin 3,3',7-trissulfate + 3'-phosphoadenylyl-sulfate => adenosine 3',5'-bisphosphate + H+ + quercetin 3, 3', 4', 7-tetrasulfate (RXN-10132)
   no enzyme is linked to this step in the database
5. quercetin 3-sulfate + 3'-phosphoadenylyl-sulfate => adenosine 3',5'-bisphosphate + H+ + quercetin-3,4'-bissulfate (EC 2.8.2.27; 2.8.2.27-RXN)
   enzyme: quercetin 3-sulfate 4'-sulfotransferase, encoded by LOC104608455
   follows step 1
6. quercetin-3,4'-bissulfate + 3'-phosphoadenylyl-sulfate => adenosine 3',5'-bisphosphate + quercetin 3, 4', 7-trisulfate (RXN-10130)
   no enzyme is linked to this step in the database
7. quercetin 3, 4', 7-trisulfate + 3'-phosphoadenylyl-sulfate => adenosine 3',5'-bisphosphate + H+ + quercetin 3, 3', 4', 7-tetrasulfate (RXN-10131)
   no enzyme is linked to this step in the database
8. S-adenosyl-L-methionine + quercetin => H+ + isorhamnetin + S-adenosyl-L-homocysteine (EC 2.1.1.42; RXN-8262)
   no enzyme is linked to this step in the database
9. isorhamnetin + 3'-phosphoadenylyl-sulfate => adenosine 3',5'-bisphosphate + H+ + isorhamnetin 3-sulfate (RXN-10138)
   no enzyme is linked to this step in the database
10. isorhamnetin 3-sulfate + 3'-phosphoadenylyl-sulfate => H+ + adenosine 3',5'-bisphosphate + isorhamnetin 3, 4'-bisulfate (RXN-10244)
   no enzyme is linked to this step in the database

Genes (2): LOC104611208, LOC104608455

Identifier: PWY-6199
Synonyms: quercetin sulphate biosynthesis
Pathway class: Flavonol Biosynthesis
Linked pathways: quercetin -> flavonol biosynthesis -> quercetin glycoside biosynthesis (Arabidopsis) -> methylquercetin biosynthesis
Evidence in the reference record: experimental
References: PMID 17095238, 1309801, 1741382, 16666908

Summary (from the reference record of this pathway):
Flavonoids are a class of plant secondary metabolites widely distributed in the plant kingdom. Over 10,000 flavonoids have been described in the literature [PMID 17587669]. They display important functions as attractants for pollinators, protective agents against UV light and various pathogens, antibiotics, and signal molecules involved in symbiosis with Rhizobia. Apart from their biological functions, they are also known for their antioxidant and anticancer and other bioactivities in humans. Flavonoids are usually found as water-soluble glycosides. However, the occurrence of methoxylated, acylated or sulfated derivatives of flavonoids have also been reported in plants. The presence of over 80 different flavonoids sulfates has been reported from various plant species. Enzymatic sulfonation of flavonoids is catalyzed by a family of sulfotransferases (STs) that transfer the sulfonate group of 3'-phosphoadenylyl-sulfate to the hydroxyl group of a flavonoid to produce a sulfate flavonoid ester.
